Biotin biosynthesis in Penicillium expansum

Class: Cofactor biosynthesis. Proteins placed by automatic annotation (unreviewed entries).

Other members. Genes: PEX2_013230 (A0A0A2KCL5), PEX2_013380 (A0A0A2KCM9)
